Peptidoglycan biosynthesis in Asparagus officinalis

Class: Cell wall biogenesis. Proteins placed by automatic annotation (unreviewed entries).

Member: UDP-N-acetylmuramate dehydrogenase (EC 1.3.1.98). Genes: A4U43_C01F29710 (A0A5P1FV04)
  UDP-N-acetyl-alpha-D-muramate + NADP(+) = UDP-N-acetyl-3-O-(1-carboxyvinyl)-alpha-D-glucosamine + NADPH + H(+) [RHEA:12248]
Other members. Genes: A4U43_C05F30010 (A0A5P1EVH7)
